Amino Acid Metabolism in Anaerocolumna jejuensis DSM 15929
Subsystem of EMBL GEMs Anaerocolumna jejuensis DSM 15929, a genome-scale metabolic model of Anaerocolumna jejuensis DSM 15929. It holds 6 reactions and 5 genes.
The model file names no subsystems; reactions are grouped by the subsystem or pathway that their identifiers have in BiGG, VMH, KEGG or MetaCyc, so a group may be only a fragment of its pathway.

- L-Aspartate 4-semialdehyde + H+ + NADPH + Putrescine => H2O + NADP+ + Carboxyspermidine in the cytosol. Carboxyspermidine dehydrogenase (EC 1.5.1.43), encoded by WP_073272723.1.
- H+ + Carboxyspermidine => CO2 + Spermidine in the cytosol. Carboxynorspermidine decarboxylase (EC 4.1.1.96), encoded by WP_073272992.1.
- ATP + CoA + Indole 3 acetate => AMP + Diphosphate + S-2-(indol-3-yl)acetyl-CoA in the cytosol. Phenylacetate-CoA ligase (indoleacetate), no gene assigned.
- Glyceraldehyde 3-phosphate + L-Glutamine + Alpha-D-Ribose 5-phosphate => L-Glutamate + H+ + 3 H2O + Phosphate + Pyridoxal 5'-phosphate in the cytosol. Pyridoxal-5-phosphate synthase, encoded by WP_073279305.1 and WP_073279306.1.
- N2-Acetyl-L-ornithine + L-Glutamate <=> N-Acetyl-L-glutamate + Ornithine in the cytosol. Ornithine transacetylase (EC 2.3.1.35), encoded by WP_073273689.1.
- L-Homoserine + O-Phospho-L-serine => O-Phospho-L-homoserine + L-Serine in the cytosol. Phosphoserine:homoserine phosphotransferase, no gene assigned.

Genes: WP_073272992.1, WP_073272723.1, WP_073273689.1, WP_073279305.1, WP_073279306.1